AGORA2 Ruminococcus champanellensis 18P13: genome-scale metabolic model of Ruminococcus champanellensis 18P13 (version 2.01)
AGORA2 reconstructs the metabolism of human-associated microbes: drafts from KBase/ModelSEED refined with the DEMETER pipeline (Heinken et al. 2023, PMID 36658342).

The model has 1356 reactions, 1183 metabolites and 562 genes. Metabolites by compartment: cytosol 774, extracellular space 409.

Subsystems (reactions, genes):
- Exchange/demand reaction: 422, 109
- Drug metabolism: 172, 4
- Glycerophospholipid metabolism: 120, 16
- Fatty acid synthesis: 98, 19
- Transport, extracellular: 86, 44
- Nucleotide interconversion: 40, 19
- Cell wall biosynthesis: 39, 18
- Glycolysis/gluconeogenesis: 24, 28
- Folate metabolism: 20, 18
- Peptide metabolism: 18, 2
- Citric acid cycle: 14, 6
- NAD metabolism: 14, 14
- Pyrimidine catabolism: 14, 11
- Pyruvate metabolism: 13, 16
- Arginine and proline metabolism: 12, 15
- Methionine and cysteine metabolism: 12, 14
- Pyrimidine synthesis: 12, 18
- Purine synthesis: 11, 11
- Glycine, serine, alanine, and threonine metabolism: 11, 9
- Histidine metabolism: 11, 11
- Phenylalanine metabolism: 11, 13
- Lysine metabolism: 10, 12
- Thiamine metabolism: 10, 15
- Starch and sucrose metabolism: 10, 7
- Tryptophan metabolism: 9, 12
- Urea cycle: 8, 6
- Terpenoid backbone biosynthesis: 8, 7
- Pentose phosphate pathway: 8, 10
- Valine, leucine, and isoleucine metabolism: 7, 6
- Vitamin B6 metabolism: 7, 7
- Purine catabolism: 7, 3
- Aminosugar metabolism: 7, 8
- CoA synthesis: 7, 3
- Alanine and aspartate metabolism: 7, 10
- Fructose and mannose metabolism: 7, 6
- Glutamate metabolism: 6, 11
- Plant polysaccharide degradation: 5, 1
- Unassigned: 5, 5
- Nucleotide salvage pathway: 4, 4
- Biotin metabolism: 4, 4
- Reactions with no subsystem: 4, 8
- Vitamin B12 metabolism: 4, 3
- Galactose metabolism: 4, 7
- Tyrosine metabolism: 4, 6
- Propanoate metabolism: 3, 3
- Vitamin B2 metabolism: 3, 2
- Pentose and glucuronate interconversions: 3, 3
- Fatty acid oxidation: 2, 6
- Cholesterol metabolism: 2, 1
- Ubiquinone and other terpenoid-quinone biosynthesis: 2, 1
- Nucleotide sugar metabolism: 2, 3
- Aminobenzoate degradation: 1, 2
- Glutathione metabolism: 1, 2
- Benzoate degradation: 1, 1
- Methane metabolism: 1, 3
- Heme synthesis: 1, 1
- Heparan sulfate degradation: 1, 1
- tRNA Charging: 1, 1
- Tetrahydrobiopterin metabolism: 1, 1
- Miscellaneous: 1, 0
- Glyoxylate and dicarboxylate metabolism: 1, 1
- Oxidative phosphorylation: 1, 1
- Lipopolysaccharide biosynthesis: 1, 1
- Sulfur metabolism: 1, 1

Biomass reaction biomass525: 0.0078094 acyl carrier protein + 0.092476 Peptidoglycan polymer (n subunits) + 0.50006 L-alanine + 0.0078094 S-Adenosyl-L-methionine + 0.28827 L-arginine + 0.23468 L-asparagine + 0.23468 L-aspartate + 40.1701 ATP + 0.0078094 calcium(2+) + 0.0078094 Chloride + 0.0078094 Coenzyme A + 0.0078094 Co2+ + 0.12988 CTP + 0.0078094 Cu2+ + 0.08898 L-cysteine + 0.011747 dATP + 0.011747 dCTP + 0.011747 dGTP + DNA replication + 0.011747 dTTP + 0.0078094 Flavin adenine dinucleotide oxidized + 0.0078094 Fe2+ + 0.0078094 Fe3+ + 0.25601 L-glutamine + 0.25601 L-glutamate + 0.5958 Glycine + 0.001806 glycerol teichoic acid (n=45), linked, unsubstituted + 0.001806 glycerol teichoic acid (n=45), linked, D-ala substituted + 0.001806 glycerol teichoic acid (n=45), linked, glucose substituted + 0.2091 GTP + 34.7965 Water + 0.092623 L-histidine + 0.28255 L-isoleucine + 0.0078094 potassium + 0.43866 L-leucine + 0.33355 L-lysine + 0.14934 L-methionine + 0.0078094 magnesium + 0.0078094 Mn2+ + 0.0078094 Nicotinamide adenine dinucleotide + 0.0078094 Nicotinamide adenine dinucleotide phosphate + 0.18056 L-phenylalanine + 0.21543 L-proline + Protein biosynthesis + 0.0078094 Pyridoxal 5-phosphate + 0.0078094 Riboflavin + RNA transcription + 0.2097 L-serine + 0.0078094 sulfate + 0.001885 minor teichoic acid (acetylgalactosamine glucose phosphate, n=30) + 0.001806 teichuronic acid (GlcA + GalNac, 45 repeating unit) + 0.24665 L-threonine + 0.055157 L-tryptophan + 0.13425 L-tyrosine + 0.092476 Undecaprenyl diphosphate + 0.001806 UDP-D-glucuronate + 0.14027 UTP + 0.4116 L-valine + 0.0078094 Zinc => 0.092476 Peptidoglycan polymer (n-1 subunits) + 40 ADP + 0.0078094 apoprotein + Produced biomass + 40 proton + 39.9922 hydrogenphosphate + 0.6024 Diphosphate